Organism: Saccharopolyspora hordei. Proteins placed by automatic annotation (unreviewed entries).

Sub-pathway: 2-hydroxy-3-oxobutyl phosphate from D-ribulose 5-phosphate
Step 1 of 1: 3,4-dihydroxy-2-butanone-4-phosphate synthase (EC 4.1.99.12). Genes: HNR68_005017 (A0A853AUQ7)
  D-ribulose 5-phosphate = (2S)-2-hydroxy-3-oxobutyl phosphate + formate + H(+) [RHEA:18457]
Step 1 of 1: 3,4-dihydroxy-2-butanone-4-phosphate synthase (EC 4.1.99.12); GTP cyclohydrolase II (EC 3.5.4.25). Genes: ribBA (HNR68_002368, A0A853AI96)
  D-ribulose 5-phosphate = (2S)-2-hydroxy-3-oxobutyl phosphate + formate + H(+) [RHEA:18457]
  GTP + 4 H2O = 2,5-diamino-6-hydroxy-4-(5-phosphoribosylamino)-pyrimidine + formate + 2 phosphate + 3 H(+) [RHEA:23704]

Sub-pathway: 5-amino-6-(D-ribitylamino)uracil from GTP
Step 2 of 4: diaminohydroxyphosphoribosylaminopyrimidine deaminase (EC 3.5.4.26); 5-amino-6-(5-phosphoribosylamino)uracil reductase (EC 1.1.1.193). Genes: HNR68_002366 (A0A853AIX2)
  2,5-diamino-6-hydroxy-4-(5-phosphoribosylamino)-pyrimidine + H2O + H(+) = 5-amino-6-(5-phospho-D-ribosylamino)uracil + NH4(+) [RHEA:21868]
  5-amino-6-(5-phospho-D-ribitylamino)uracil + NADP(+) = 5-amino-6-(5-phospho-D-ribosylamino)uracil + NADPH + H(+) [RHEA:17845]

Sub-pathway: riboflavin from 2-hydroxy-3-oxobutyl phosphate and 5-amino-6-(D-ribitylamino)uracil
Step 1 of 2: 6,7-dimethyl-8-ribityllumazine synthase (EC 2.5.1.78). Genes: ribH (HNR68_002369, A0A853AL11)
  (2S)-2-hydroxy-3-oxobutyl phosphate + 5-amino-6-(D-ribitylamino)uracil = 6,7-dimethyl-8-(1-D-ribityl)lumazine + phosphate + 2 H2O + H(+) [RHEA:26152]

Not placed at a step:
Other members. Genes: HNR68_003175 (A0A853AKC9)

Pathway: riboflavin biosynthesis (cofactor biosynthesis) in Saccharopolyspora hordei.
